Methionine Metabolism in Nocardia brasiliensis ATCC 700358 HUJEG 1
Subsystem of EMBL GEMs Nocardia brasiliensis ATCC 700358 HUJEG 1, a genome-scale metabolic model of Nocardia brasiliensis ATCC 700358 HUJEG 1. It holds 19 reactions and 17 genes.
The model file names no subsystems; reactions are grouped by the subsystem or pathway that their identifiers have in BiGG, VMH, KEGG or MetaCyc, so a group may be only a fragment of its pathway.

1. Homoserine O trans acetylase, EC 2.3.1.31
   Acetyl-CoA + L-Homoserine <=> CoA + O Acetyl L homoserine  (cytosol)
   Genes: WP_014981856.1

2. O acetylhomoserine  thiol  lyase, EC 2.5.1.49
   Hydrogen sulfide + O Acetyl L homoserine => Acetate + H+ + L-Homocysteine  (cytosol)
   Genes: WP_014985438.1

3. Adenosylhomocysteinase, EC 3.3.1.1
   S-Adenosyl-L-homocysteine + H2O <=> Adenosine + L-Homocysteine  (cytosol)
   Genes: WP_014987820.1

4. Cystathionine beta synthase, EC 4.2.1.22
   L-Homocysteine + L-Serine => L-Cystathionine + H2O  (cytosol)
   Genes: WP_014988096.1 or WP_041563738.1

5. Cystathionine b-lyase, EC 4.4.1.8
   L-Cystathionine + H2O => L-Homocysteine + Ammonium + Pyruvate  (cytosol)
   Genes: WP_014982593.1 or WP_014985034.1 or WP_014985438.1

6. Homocysteine S-methyltransferase, EC 2.1.1.10
   S-Adenosyl-L-methionine + L-Homocysteine => S-Adenosyl-L-homocysteine + H+ + L-Methionine  (cytosol)
   Genes: WP_014985437.1 or CEQ30_RS32750

7. Cytosine 5 methyltransferase, EC 2.1.1.37
   S-Adenosyl-L-methionine + Cytosine <=> S-Adenosyl-L-homocysteine + H+ + 5-Methylcytosine  (cytosol)

8. Methionine adenosyltransferase, EC 2.5.1.6
   ATP + H2O + L-Methionine => S-Adenosyl-L-methionine + Phosphate + Diphosphate  (cytosol)
   Genes: WP_014986446.1

9. Methionine g lyase, EC 4.4.1.11
   H2O + L-Methionine => 2-Oxobutanoate + Ammonium + Methanethiol  (cytosol)
   Genes: WP_014985438.1

10. Methionine oxidation (spontaneous)
   Hydrogen peroxide + L-Methionine => H2O + L-Methionine Sulfoxide  (cytosol)
   Genes: none (spontaneous)

11. L-methionine-S-oxide reductase, EC 1.8.4.14
   L-Methionine Sulfoxide + Reduced thioredoxin => H2O + L-Methionine + Oxidized thioredoxin  (cytosol)
   Genes: msrB or msrA or (trxA and WP_041562317.1) or (WP_014984301.1 and WP_041562317.1) or (trxA and WP_041562317.1)

12. Methionine oxidation 2 (spontaneous)
   Hydrogen peroxide + L-Methionine => H2O + L-methionine-R-sulfoxide  (cytosol)
   Genes: none (spontaneous)

13. L-methionine-R-sulfoxide reductase, EC 1.8.4.14
   L-methionine-R-sulfoxide + Reduced thioredoxin => H2O + L-Methionine + Oxidized thioredoxin  (cytosol)
   Genes: msrB or WP_014986658.1

14. Methionine synthase, EC 2.1.1.13
   5-Methyltetrahydrofolate + L-Homocysteine => H+ + L-Methionine + 5,6,7,8-Tetrahydrofolate  (cytosol)
   Genes: WP_014985437.1 or WP_081594314.1

15. Metb1, EC 2.5.1.48
   L-Cysteine + O Acetyl L homoserine => Acetate + L-Cystathionine + H+  (cytosol)
   Genes: WP_014985438.1

16. Homoserine O-succinyltransferase, EC 2.3.1.46
   L-Homoserine + Succinyl-CoA => CoA + O-Succinyl-L-homoserine  (cytosol)

17. O-succinylhomoserine lyase (L-cysteine), EC 2.5.1.48
   L-Cysteine + O-Succinyl-L-homoserine => L-Cystathionine + H+ + Succinate  (cytosol)
   Genes: WP_014985438.1

18. O-succinylhomoserine lyase (H2S), EC 2.5.1.48
   Hydrogen sulfide + O-Succinyl-L-homoserine => H+ + L-Homocysteine + Succinate  (cytosol)
   Genes: WP_014985438.1

19. O succinylhomoserine lyase  elimination   reversible, EC 4.2.99.9
   H2O + O-Succinyl-L-homoserine => 2-Oxobutanoate + H+ + Ammonium + Succinate  (cytosol)
   Genes: WP_014985438.1

Genes: WP_014987820.1, WP_014985438.1, WP_014982593.1, WP_014985034.1, WP_014988096.1, WP_041563738.1, WP_014985437.1, CEQ30_RS32750, WP_014981856.1, WP_014986446.1, WP_081594314.1, msrB, msrA, trxA, WP_041562317.1, WP_014984301.1, WP_014986658.1